Riboflavin/FAD biosynthesis in Edaphobacter flagellatus HZ411

Genome GCF_025264665.1 (Acidobacteriota); 8 of 12 orthologous groups present.

- ribA, GTP cyclohydrolase II (COG0807; EC 3.5.4.25): KFE13_RS01315 (WP_260705323.1, 382 aa), KFE13_RS02655 (WP_260705589.1, 212 aa)
  GTP + 4 H2O = 2,5-diamino-6-hydroxy-4-(5-phosphoribosylamino)-pyrimidine + formate + 2 phosphate + 3 H(+)
- ArfB, 2-amino-5-formylamino-6-ribosylaminopyrimidin-4-one 5'-monophosphate deformylase (COG1402; EC 3.5.1.102): KFE13_RS11755 (WP_260703316.1, 297 aa)
  2-amino-5-formylamino-6-(5-phospho-D-ribosylamino)pyrimidin-4(3H)-one + H2O = 2,5-diamino-6-(1-D-ribosylamino)pyrimidin-4(3H)-one 5'-phosphate + formate + H(+)
- RibD1, Diaminohydroxyphosphoribosylaminopyrimidine deaminase (COG0117; EC 3.5.4.26): KFE13_RS14540 (WP_260703818.1, 385 aa)
  2,5-diamino-6-hydroxy-4-(5-phosphoribosylamino)-pyrimidine + H2O + H(+) = 5-amino-6-(5-phospho-D-ribosylamino)uracil + NH4(+)
- RibD2, 5-amino-6-(5-phosphoribosylamino)uracil reductase (COG1985; EC 1.1.1.193): KFE13_RS14540 (WP_260703818.1, 385 aa)
  5-amino-6-(5-phospho-D-ribitylamino)uracil + NADP(+) = 5-amino-6-(5-phospho-D-ribosylamino)uracil + NADPH + H(+)
- RibB, 3,4-dihydroxy-2-butanone 4-phosphate synthase (COG0108; EC 4.1.99.12): KFE13_RS01315 (WP_260705323.1, 382 aa)
  D-ribulose 5-phosphate = (2S)-2-hydroxy-3-oxobutyl phosphate + formate + H(+)
- RibE, 6,7-dimethyl-8-ribityllumazine synthase (COG0054; EC 2.5.1.78): KFE13_RS15045 (WP_260703912.1, 294 aa)
  (2S)-2-hydroxy-3-oxobutyl phosphate + 5-amino-6-(D-ribitylamino)uracil = 6,7-dimethyl-8-(1-D-ribityl)lumazine + phosphate + 2 H2O + H(+)
- RibC, Riboflavin synthase (COG0307; EC 2.5.1.9): KFE13_RS14535 (WP_260703817.1, 221 aa)
  2 6,7-dimethyl-8-(1-D-ribityl)lumazine + H(+) = 5-amino-6-(D-ribitylamino)uracil + riboflavin
- RibF1, FAD synthase (COG0196; EC 2.7.7.2): KFE13_RS14230 (WP_313900649.1, 331 aa)
  FMN + ATP + H(+) = FAD + diphosphate
Not found in this genome: gch3 (COG2429), RibCA (COG1731), RifK (COG1339), RibL (COG0615)
